UDP-N-acetyl-alpha-D-glucosamine biosynthesis in Orrella dioscoreae

Class: Nucleotide-sugar biosynthesis. Proteins placed by automatic annotation (unreviewed entries).

Sub-pathway: UDP-N-acetyl-alpha-D-glucosamine from N-acetyl-alpha-D-glucosamine 1-phosphate
Step 1 of 1: UDP-N-acetylglucosamine diphosphorylase (EC 2.7.7.23); glucosamine-1-phosphate N-acetyltransferase (EC 2.3.1.157). Genes: glmU (ODI_R0320, A0A1C3K4L5)
  N-acetyl-alpha-D-glucosamine 1-phosphate + UTP + H(+) = UDP-N-acetyl-alpha-D-glucosamine + diphosphate [RHEA:13509]
  alpha-D-glucosamine 1-phosphate + acetyl-CoA = N-acetyl-alpha-D-glucosamine 1-phosphate + CoA + H(+) [RHEA:13725]
